A KEGG organism pathway
Organism: Xenorhabdus poinarii (Prokaryotes > Bacteria > Enterobacteria > Xenorhabdus)
Genes are placed on KEGG's reference pathway by orthology. The organism may not use every step.

Reaction sequence 1:
(1) L-Glutamate => L-Glutamyl-tRNA(Glu). tRNA(Glu) + L-Glutamate + ATP <=> L-Glutamyl-tRNA(Glu) + Diphosphate + AMP (R05578, EC 6.1.1.17). Catalysed by glutamyl-tRNA synthetase: gltX (XPG1_1156).
(2) L-Glutamyl-tRNA(Glu) => (S)-4-Amino-5-oxopentanoate. L-Glutamyl-tRNA(Glu) + NADPH + H+ <=> (S)-4-Amino-5-oxopentanoate + tRNA(Glu) + NADP+ (R04109, EC 1.2.1.70). Catalysed by glutamyl-tRNA reductase: hemA (XPG1_1889).
(3) (S)-4-Amino-5-oxopentanoate => 5-Aminolevulinate. 5-Aminolevulinate <=> (S)-4-Amino-5-oxopentanoate (R02272, EC 5.4.3.8). Catalysed by glutamate-1-semialdehyde 2,1-aminomutase: hemL (XPG1_0614), hemL (XPG1_2569).
(4) 5-Aminolevulinate => Porphobilinogen. 2 5-Aminolevulinate <=> Porphobilinogen + 2 H2O (R00036, EC 4.2.1.24). Catalysed by porphobilinogen synthase: hemB (XPG1_0714), hemB (XPG1_3069).
(5) Porphobilinogen => Hydroxymethylbilane. 4 Porphobilinogen + H2O <=> Hydroxymethylbilane + 4 Ammonia (R00084, EC 2.5.1.61). Catalysed by hydroxymethylbilane synthase: hemC (XPG1_3466).
(6) Hydroxymethylbilane => Uroporphyrinogen III. Hydroxymethylbilane <=> Uroporphyrinogen III + H2O (R03165, EC 4.2.1.75). Catalysed by uroporphyrinogen-III synthase: hemD (XPG1_3467).
(7) Uroporphyrinogen III => Coproporphyrinogen III. Uroporphyrinogen III <=> Coproporphyrinogen III + 4 CO2 (R03197, EC 4.1.1.37). Catalysed by uroporphyrinogen decarboxylase: hemE (XPG1_3144).
(8) Coproporphyrinogen III => Protoporphyrinogen IX. Coproporphyrinogen III + Oxygen <=> Protoporphyrinogen IX + 2 CO2 + 2 H2O (R03220, EC 1.3.3.3). Catalysed by coproporphyrinogen III oxidase: hemF (XPG1_1115). Alternatively: Coproporphyrinogen III + 2 S-Adenosyl-L-methionine <=> Protoporphyrinogen IX + 2 CO2 + 2 L-Methionine + 2 5'-Deoxyadenosine (R06895, EC 1.3.98.3). Catalysed by oxygen-independent coproporphyrinogen III oxidase: hemN (XPG1_0159).
(9) Protoporphyrinogen IX => Protoporphyrin. Protoporphyrinogen IX + 3 Quinone <=> Protoporphyrin + 3 Hydroquinone (R09489, EC 1.3.5.3). Catalysed by menaquinone-dependent protoporphyrinogen oxidase: hemG (XPG1_3059).
(10) Protoporphyrin => Heme. Protoporphyrin + Fe2+ <=> Heme + 2 H+ (R00310, EC 4.98.1.1). Catalysed by protoporphyrin/coproporphyrin ferrochelatase: hemH (XPG1_0490).

Reaction sequence 2:
(1) L-Glutamyl-tRNA(Glu) => (S)-4-Amino-5-oxopentanoate. Reaction R04109 (hemA), as in step 2 of reaction sequence 1.
(2) (S)-4-Amino-5-oxopentanoate => 5-Aminolevulinate. Reaction R02272 (hemL), as in step 3 of reaction sequence 1.
(3) 5-Aminolevulinate => Porphobilinogen. Reaction R00036 (hemB), as in step 4 of reaction sequence 1.
(4) Porphobilinogen => Hydroxymethylbilane. Reaction R00084 (hemC), as in step 5 of reaction sequence 1.
(5) Hydroxymethylbilane => Uroporphyrinogen III. Reaction R03165 (hemD), as in step 6 of reaction sequence 1.
(6) Uroporphyrinogen III => Precorrin 2. 2 S-Adenosyl-L-methionine + Uroporphyrinogen III <=> 2 S-Adenosyl-L-homocysteine + Precorrin 2 (R03194, EC 2.1.1.107). Catalysed by uroporphyrin-III C-methyltransferase / precorrin-2 dehydrogenase / sirohydrochlorin ferrochelatase: cysG (XPG1_2780); uroporphyrin-III C-methyltransferase: hemX (XPG1_3468).
(7) Precorrin 2 => Sirohydrochlorin. Precorrin 2 + NAD+ <=> Sirohydrochlorin + NADH + H+ (R03947, EC 1.3.1.76). Catalysed by uroporphyrin-III C-methyltransferase / precorrin-2 dehydrogenase / sirohydrochlorin ferrochelatase: cysG.
(8) Sirohydrochlorin => Siroheme. Siroheme + 2 H+ <=> Fe2+ + Sirohydrochlorin (R02864, EC 4.99.1.4). Catalysed by uroporphyrin-III C-methyltransferase / precorrin-2 dehydrogenase / sirohydrochlorin ferrochelatase: cysG.

Reaction sequence 3 (genes listed for only part of it):
(1) Cob(II)yrinate a,c diamide => Adenosyl cobyrinate a,c diamide. 2 ATP + 2 Cob(II)yrinate a,c diamide + [Reduced NADPH---hemoprotein reductase] <=> 2 Triphosphate + 2 Adenosyl cobyrinate a,c diamide + [Oxidized NADPH---hemoprotein reductase] (R12184, EC 2.5.1.17). Catalysed by cob(I)alamin adenosyltransferase: btuR (XPG1_1672).
(2) Adenosyl cobyrinate a,c diamide => Adenosyl cobyrinate hexaamide. Reaction R05225. No gene is listed for this step.
(3) Adenosyl cobyrinate hexaamide => Adenosyl cobinamide. Reaction R07302. No gene is listed for this step.
(4) Adenosyl cobinamide => Adenosyl cobinamide phosphate. Adenosyl cobinamide + ATP <=> Adenosyl cobinamide phosphate + ADP (R05221, EC 2.7.1.156). Catalysed by adenosylcobinamide kinase / adenosylcobinamide-phosphate guanylyltransferase: cobU (XPG1_0791). Alternatively: Adenosyl cobinamide + GTP <=> Adenosyl cobinamide phosphate + GDP (R06558, EC 2.7.1.156). Catalysed by adenosylcobinamide kinase / adenosylcobinamide-phosphate guanylyltransferase: cobU.
(5) Adenosyl cobinamide phosphate => Adenosine-GDP-cobinamide. Adenosyl cobinamide phosphate + GTP <=> Adenosine-GDP-cobinamide + Diphosphate (R05222, EC 2.7.7.62). Catalysed by adenosylcobinamide kinase / adenosylcobinamide-phosphate guanylyltransferase: cobU.
(6) New starting compound: Dimethylbenzimidazole => N1-(5-Phospho-alpha-D-ribosyl)-5,6-dimethylbenzimidazole. Nicotinate D-ribonucleotide + Dimethylbenzimidazole <=> Nicotinate + N1-(5-Phospho-alpha-D-ribosyl)-5,6-dimethylbenzimidazole + H+ (R04148, EC 2.4.2.21). Catalysed by nicotinate-nucleotide--dimethylbenzimidazole phosphoribosyltransferase: cobT (XPG1_0793).
(7) N1-(5-Phospho-alpha-D-ribosyl)-5,6-dimethylbenzimidazole => alpha-Ribazole. Reaction R04594. No gene is listed for this step.
(8) Adenosine-GDP-cobinamide + alpha-Ribazole => Cobamide coenzyme. Cobamide coenzyme + GMP <=> Adenosine-GDP-cobinamide + alpha-Ribazole (R05223, EC 2.7.8.26). Catalysed by adenosylcobinamide-GDP ribazoletransferase: cobS (XPG1_0792).

Further reactions:
  Coproporphyrin III => Fe-coproporphyrin III. Fe-coproporphyrin III + 2 H+ <=> Coproporphyrin III + Fe2+ (R11329, EC 4.99.1.9). Catalysed by protoporphyrin/coproporphyrin ferrochelatase: hemH.
  Cob(I)yrinate a,c diamide => Adenosyl cobyrinate a,c diamide. Cob(I)yrinate a,c diamide + ATP <=> Adenosyl cobyrinate a,c diamide + Triphosphate (R05220, EC 2.5.1.17). Catalysed by cob(I)alamin adenosyltransferase: btuR.
  Uroporphyrinogen I => Coproporphyrinogen I. Uroporphyrinogen I <=> Coproporphyrinogen I + 4 CO2 (R04972, EC 4.1.1.37). Catalysed by uroporphyrinogen decarboxylase: hemE.
  Fe2+ => Fe3+. Oxygen + 4 Fe2+ + 4 H+ <=> 4 Fe3+ + 2 H2O (R00078, EC 1.16.3.1). Catalysed by bacterioferritin: bfr (XPG1_3546).
  Heme => Heme O. Heme + H2O + trans,trans-Farnesyl diphosphate <=> Heme O + Diphosphate (R07411, EC 2.5.1.141). Catalysed by heme o synthase: cyoE (XPG1_0453).
  Cob(I)alamin => Cobamide coenzyme. ATP + Cob(I)alamin <=> Triphosphate + Cobamide coenzyme (R01492, EC 2.5.1.17). Catalysed by cob(I)alamin adenosyltransferase: btuR.
  Cobinamide => Adenosyl cobinamide. ATP + Cobinamide <=> Triphosphate + Adenosyl cobinamide (R07268, EC 2.5.1.17). Catalysed by cob(I)alamin adenosyltransferase: btuR.

Name of this pathway: Porphyrin metabolism - Xenorhabdus poinarii
KEGG pathway xpo00860
Class: Metabolism > Metabolism of cofactors and vitamins

Porphyrins are a group of chemical compounds with the backbone ring structure consisting of four linked pyrrole units. Metal complexes of porphyrins, as well as those of corrinoids with the one-carbon shorter ring structure, play important biological roles. They include iron-containing heme, magnesium-containing chlorophyll, nickel-containing coenzyme F430 and cobalt-containing cobamide (such as vitamin B12 coenzyme) as shown in this map.

Modules complete in this genome:
  Heme biosynthesis, plants and bacteria, glutamate => heme (M00121)
  Siroheme biosynthesis, glutamyl-tRNA => siroheme (M00846)
